Organism: Oryza alta
Source: MapMan bin assignment (PLAZA 5.0)

D-arabinose-5-phosphate isomerase (2):
GWHGAZTO016634, GWHGAZTO068372

Synthase (1):
GWHGAZTO065966

Synthetase (2):
GWHGAZTO036160, GWHGAZTO085090

MapMan bin: Cell wall organisation > pectin > rhamnogalacturonan II > biosynthesis > 2-keto-3-deoxymanno-octulosonic acid (KDO) biosynthesis
Identifier: 21.3.3.1.2
Parent bin: Cell wall organisation > pectin > rhamnogalacturonan II > biosynthesis
Child terms with annotated genes: Cell wall organisation > pectin > rhamnogalacturonan II > biosynthesis > 2-keto-3-deoxymanno-octulosonic acid (KDO) biosynthesis > D-arabinose-5-phosphate isomerase (2); Cell wall organisation > pectin > rhamnogalacturonan II > biosynthesis > 2-keto-3-deoxymanno-octulosonic acid (KDO) biosynthesis > KDO-8-phosphate synthase (1); Cell wall organisation > pectin > rhamnogalacturonan II > biosynthesis > 2-keto-3-deoxymanno-octulosonic acid (KDO) biosynthesis > CMP-KDO synthetase (2)
